Pathway: Starch and sucrose metabolism - Corynebacterium amycolatum
KEGG pathway camc00500
Organism: Corynebacterium amycolatum (Prokaryotes > Bacteria > Actinomycetota > Corynebacterium)
Projected from a reference pathway through KEGG orthologs, so not all of it need apply to this organism.
Class: Metabolism > Carbohydrate metabolism

Trehalose biosynthesis, D-glucose-1P => trehalose (module M00565, partly present):
(1) D-Glucose 1-phosphate => ADP-glucose. ATP + D-Glucose 1-phosphate <=> Diphosphate + ADP-glucose (R00948, EC 2.7.7.27). Catalysed by glucose-1-phosphate adenylyltransferase: glgC (I6I65_00505).
(2) ADP-glucose => Amylose. Reaction R02421. No gene is listed for this step.
(3) Amylose <=> Starch (R02110, EC 2.4.1.18). Catalysed by 1,4-alpha-glucan branching enzyme: glgB (I6I65_00850).
(4) Starch => Maltodextrin. Starch + n H2O <=> (n+1) Maltodextrin (R11261, EC 3.2.1.68). Catalysed by isoamylase: glgX (I6I65_03635).
(5) Maltodextrin <=> 1-alpha-D-[(1->4)-alpha-D-Glucosyl](n-1)-alpha-D-glucopyranoside (R01824, EC 5.4.99.15). Catalysed by (1->4)-alpha-D-glucan 1-alpha-D-glucosylmutase: treY (I6I65_03650).
(6) 1-alpha-D-[(1->4)-alpha-D-Glucosyl](n-1)-alpha-D-glucopyranoside => alpha,alpha-Trehalose. 1-alpha-D-[(1->4)-alpha-D-Glucosyl](n-1)-alpha-D-glucopyranoside + H2O <=> alpha,alpha-Trehalose + Maltodextrin (R11256, EC 3.2.1.141). Catalysed by maltooligosyltrehalose trehalohydrolase: treZ (I6I65_03680).

Glycogen degradation, glycogen => glucose-6P (module M00855, partly present):
(1) Starch => D-Glucose 1-phosphate. Starch + Orthophosphate <=> Amylose + D-Glucose 1-phosphate (R02111, EC 2.4.1.1). Catalysed by glycogen phosphorylase: I6I65_00920; 4-alpha-glucanotransferase: malQ (I6I65_04480).
(2) D-Glucose 1-phosphate <=> D-Glucose 6-phosphate (R08639, EC 5.4.2.2). Catalysed by phosphoglucomutase: I6I65_10285.

Further reactions:
* D-Glucose 1-phosphate => UDP-glucose. UTP + D-Glucose 1-phosphate <=> Diphosphate + UDP-glucose (R00289, EC 2.7.7.9). Catalysed by UTP--glucose-1-phosphate uridylyltransferase: I6I65_05205.
* D-Glucose => D-Glucose 6-phosphate. ATP + D-Glucose <=> ADP + D-Glucose 6-phosphate (R00299, EC 2.7.1.2). Catalysed by glucokinase: I6I65_03920.
* D-Glucose 6-phosphate <=> D-Fructose 6-phosphate (R00771, EC 5.3.1.9). Catalysed by glucose-6-phosphate isomerase: pgi (I6I65_09860).
* D-Glucose 1-phosphate + ADP-glucose => alpha-Maltose 1-phosphate. ADP-glucose + D-Glucose 1-phosphate <=> ADP + alpha-Maltose 1-phosphate (R11530, EC 2.4.1.342). Catalysed by alpha-maltose-1-phosphate synthase: glgA (I6I65_00500).
* alpha-Maltose 1-phosphate => Amylose. alpha-Maltose 1-phosphate + Amylose(n) <=> Orthophosphate + Amylose(n+2) (R09994, EC 2.4.99.16). Catalysed by starch synthase (maltosyl-transferring): I6I65_00855.
* Starch <=> Dextrin + Maltose (R02112, EC 3.2.1.1, 3.2.1.133). Catalysed by cyclomaltodextrinase / maltogenic alpha-amylase / neopullulanase: I6I65_00345; maltose alpha-D-glucosyltransferase / alpha-amylase: treS (I6I65_04510).
* Maltose <=> alpha,alpha-Trehalose (R01557, EC 5.4.99.16). Catalysed by maltose alpha-D-glucosyltransferase / alpha-amylase: treS.
* Maltose => D-Glucose + Amylose. Amylose + n D-Glucose <=> n Maltose (R05196, EC 2.4.1.25). Catalysed by 4-alpha-glucanotransferase: malQ.
* Maltose => alpha-Maltose 1-phosphate. ATP + Maltose <=> ADP + alpha-Maltose 1-phosphate (R09945, EC 2.7.1.175). Catalysed by maltokinase: I6I65_04515.
* Cyclomaltodextrin => Maltodextrin. Cyclomaltodextrin + H2O <=> Maltodextrin (R03122, EC 3.2.1.54). Catalysed by cyclomaltodextrinase / maltogenic alpha-amylase / neopullulanase: I6I65_00345.
* Maltodextrin => Maltose. Maltodextrin + H2O <=> Maltose (R11262, EC 3.2.1.1, 3.2.1.133). Catalysed by cyclomaltodextrinase / maltogenic alpha-amylase / neopullulanase: I6I65_00345; maltose alpha-D-glucosyltransferase / alpha-amylase: treS.
